Pathway: Butanoate metabolism - Kitasatospora albolonga
KEGG pathway kab00650
Organism: Kitasatospora albolonga (Prokaryotes > Bacteria > Actinomycetota > Kitasatospora)
Projected from a reference pathway through KEGG orthologs, so not all of it need apply to this organism.
Class: Metabolism > Carbohydrate metabolism

[GABA (gamma-Aminobutyrate) shunt (module M00027, complete in this genome)]
1. L-Glutamate => 4-Aminobutanoate. L-Glutamate <=> 4-Aminobutanoate + CO2 (R00261, EC 4.1.1.15). Catalysed by glutamate decarboxylase: B7C62_14605.
2. 4-Aminobutanoate <=> Succinate semialdehyde. 4-Aminobutanoate + 2-Oxoglutarate <=> Succinate semialdehyde + L-Glutamate (R01648, EC 2.6.1.19). Catalysed by 4-aminobutyrate aminotransferase: B7C62_30905; 4-aminobutyrate aminotransferase / (S)-3-amino-2-methylpropionate transaminase / 5-aminovalerate transaminase: B7C62_27610.
3. Succinate semialdehyde => Succinate. Succinate semialdehyde + NAD+ + H2O <=> Succinate + NADH + H+ (R00713, EC 1.2.1.16). Catalysed by succinate-semialdehyde dehydrogenase / glutarate-semialdehyde dehydrogenase: B7C62_00715, gabD2 (B7C62_22540). Alternatively: Succinate semialdehyde + NADP+ + H2O <=> Succinate + NADPH + H+ (R00714, EC 1.2.1.16, 1.2.1.79). Catalysed by succinate-semialdehyde dehydrogenase / glutarate-semialdehyde dehydrogenase: B7C62_00715, gabD2.

[Further reactions]
* Acetyl-CoA <=> Acetoacetyl-CoA. 2 Acetyl-CoA <=> CoA + Acetoacetyl-CoA (R00238, EC 2.3.1.9). Catalysed by acetyl-CoA C-acetyltransferase: B7C62_00520, B7C62_12280, B7C62_25915, B7C62_30245, B7C62_32540.
* (S)-3-Hydroxy-3-methylglutaryl-CoA => Acetoacetate + Acetyl-CoA. (S)-3-Hydroxy-3-methylglutaryl-CoA <=> Acetyl-CoA + Acetoacetate (R01360, EC 4.1.3.4). Catalysed by hydroxymethylglutaryl-CoA lyase: B7C62_10605.
* Acetoacetate => Acetoacetyl-CoA. ATP + Acetoacetate + CoA <=> AMP + Diphosphate + Acetoacetyl-CoA (R01357, EC 6.2.1.16). Catalysed by acetoacetyl-CoA synthetase: B7C62_03405.
* Succinate <=> Fumarate. Quinone + Succinate <=> Hydroquinone + Fumarate (R02164, EC 1.3.5.1). Catalysed by succinate dehydrogenase flavoprotein subunit: B7C62_22880, sdhA (B7C62_33715); succinate dehydrogenase iron-sulfur subunit: B7C62_22875, B7C62_33720; succinate dehydrogenase cytochrome b subunit: B7C62_22890, B7C62_33710; succinate dehydrogenase membrane anchor subunit: B7C62_22885.
* Pyruvate => (S)-2-Acetolactate. (S)-2-Acetolactate + CO2 <=> 2 Pyruvate (R00226, EC 2.2.1.6). Catalysed by acetolactate synthase I/II/III large subunit: B7C62_10485, B7C62_26640; acetolactate synthase I/III small subunit: B7C62_26645.
* Pyruvate => Acetyl-CoA. 2 Reduced ferredoxin + Acetyl-CoA + CO2 + 2 H+ <=> 2 Oxidized ferredoxin + Pyruvate + CoA (R01196, EC 1.2.7.11). Catalysed by 2-oxoglutarate/2-oxoacid ferredoxin oxidoreductase subunit alpha: B7C62_21655; 2-oxoglutarate/2-oxoacid ferredoxin oxidoreductase subunit beta: B7C62_21650.
* Crotonoyl-CoA <=> (S)-3-Hydroxybutanoyl-CoA. (S)-3-Hydroxybutanoyl-CoA <=> Crotonoyl-CoA + H2O (R03026, EC 4.2.1.17). Catalysed by enoyl-CoA hydratase: B7C62_26215, B7C62_31355; 3-hydroxyacyl-CoA dehydrogenase / enoyl-CoA hydratase / 3-hydroxybutyryl-CoA epimerase: B7C62_32545.
* (S)-3-Hydroxybutanoyl-CoA <=> Acetoacetyl-CoA. (S)-3-Hydroxybutanoyl-CoA + NAD+ <=> Acetoacetyl-CoA + NADH + H+ (R01975, EC 1.1.1.35). Catalysed by 3-hydroxyacyl-CoA dehydrogenase / enoyl-CoA hydratase / 3-hydroxybutyryl-CoA epimerase: B7C62_32545.
* (S)-3-Hydroxybutanoyl-CoA <=> Acetoacetyl-CoA. (S)-3-Hydroxybutanoyl-CoA + NADP+ <=> Acetoacetyl-CoA + NADPH + H+ (R01976, EC 1.1.1.157). Catalysed by 3-hydroxybutyryl-CoA dehydrogenase: B7C62_00890, B7C62_04615, B7C62_25845, B7C62_30235, B7C62_31685.
* (S)-3-Hydroxybutanoyl-CoA <=> (R)-3-Hydroxybutanoyl-CoA (R03276, EC 5.1.2.3). Catalysed by 3-hydroxyacyl-CoA dehydrogenase / enoyl-CoA hydratase / 3-hydroxybutyryl-CoA epimerase: B7C62_32545.
* Crotonoyl-CoA => Butanoyl-CoA. Butanoyl-CoA + NADP+ <=> Crotonoyl-CoA + NADPH + H+ (R09738, EC 1.3.1.86). Catalysed by crotonyl-CoA reductase: B7C62_31670.

[Compounds on the reference map, across all species]
Pyruvate; Acetyl-CoA; L-Glutamate; 2-Oxoglutarate; Succinate; Succinyl-CoA; Fumarate; Methanol; Butanoyl-CoA; Acetoacetate; Acetone; Succinate semialdehyde; Butanoic acid; Acetoacetyl-CoA; 4-Aminobutanoate; (S)-3-Hydroxy-3-methylglutaryl-CoA; (R)-Malate; Diacetyl; (R)-Acetoin; Crotonoyl-CoA; 4-Hydroxybutanoic acid; (R)-3-Hydroxybutanoate; (S)-3-Hydroxybutanoyl-CoA; Maleic acid; Butanal; (S)-Acetoin; Propan-2-ol; Vinylacetyl-CoA; Glutaconyl-1-CoA; Butanoylphosphate; 2-Hydroxyglutarate; (R,R)-Butane-2,3-diol; (S,S)-Butane-2,3-diol; 2-Hydroxyglutaryl-CoA; (R)-3-Hydroxybutanoyl-CoA; (R)-3-((R)-3-Hydroxybutanoyloxy)butanoate; (S)-2-Acetolactate; 1-Butanol; Poly-beta-hydroxybutyrate; 3-Butynoate; 3-Butyn-1-al; 3-Butyn-1-ol; 4-Hydroxybutyryl-CoA; Methyl acetate; meso-2,3-Butanediol; Propane; Butane

[Modules complete in this genome]
* GABA (gamma-Aminobutyrate) shunt (M00027)

[Related pathways]
* Glycolysis / Gluconeogenesis; Citrate cycle (TCA cycle); Alanine, aspartate and glutamate metabolism; Arginine and proline metabolism; Pyruvate metabolism; Vitamin B6 metabolism; Biosynthesis of type II polyketide backbone
